L-histidine biosynthesis in Trichoderma gamsii

Class: Amino-acid biosynthesis. Proteins placed by automatic annotation (unreviewed entries).

Sub-pathway: L-histidine from 5-phospho-alpha-D-ribose 1-diphosphate
Step 1 of 9: ATP phosphoribosyltransferase (EC 2.4.2.17). Genes: TGAM01_v211075 (A0A2P4Z6Y9)
  1-(5-phospho-beta-D-ribosyl)-ATP + diphosphate = 5-phospho-alpha-D-ribose 1-diphosphate + ATP [RHEA:18473]
Step 3 of 9: phosphoribosyl-AMP cyclohydrolase (EC 3.5.4.19); phosphoribosyl-ATP diphosphatase (EC 3.6.1.31); histidinol dehydrogenase (EC 1.1.1.23). Genes: TGAM01_v200025 (A0A2P5A237)
  1-(5-phospho-beta-D-ribosyl)-5'-AMP + H2O = 1-(5-phospho-beta-D-ribosyl)-5-[(5-phospho-beta-D-ribosylamino)methylideneamino]imidazole-4-carboxamide [RHEA:20049]
  1-(5-phospho-beta-D-ribosyl)-ATP + H2O = 1-(5-phospho-beta-D-ribosyl)-5'-AMP + diphosphate + H(+) [RHEA:22828]
  L-histidinol + 2 NAD(+) + H2O = L-histidine + 2 NADH + 3 H(+) [RHEA:20641]
Step 4 of 9: 1-(5-phosphoribosyl)-5-[(5-phosphoribosylamino)methylideneamino]imidazole-4-carboxamide isomerase (EC 5.3.1.16). Genes: TGAM01_v203686 (A0A0W7VMX9)
  1-(5-phospho-beta-D-ribosyl)-5-[(5-phospho-beta-D-ribosylamino)methylideneamino]imidazole-4-carboxamide = 5-[(5-phospho-1-deoxy-D-ribulos-1-ylimino)methylamino]-1-(5-phospho-beta-D-ribosyl)imidazole-4-carboxamide [RHEA:15469]
Step 5 of 9: imidazole glycerol-phosphate synthase (EC 4.3.2.10); glutaminase (EC 3.5.1.2). Genes: TGAM01_v202787 (A0A2P4ZVG4)
  5-[(5-phospho-1-deoxy-D-ribulos-1-ylimino)methylamino]-1-(5-phospho-beta-D-ribosyl)imidazole-4-carboxamide + L-glutamine = D-erythro-1-(imidazol-4-yl)glycerol 3-phosphate + 5-amino-1-(5-phospho-beta-D-ribosyl)imidazole-4-carboxamide + L-glutamate + H(+) [RHEA:24793]
  L-glutamine + H2O = L-glutamate + NH4(+) [RHEA:15889]
Step 6 of 9: imidazoleglycerol-phosphate dehydratase (EC 4.2.1.19). Genes: TGAM01_v206433 (A0A0W7W029)
  D-erythro-1-(imidazol-4-yl)glycerol 3-phosphate = 3-(imidazol-4-yl)-2-oxopropyl phosphate + H2O [RHEA:11040]
Step 8 of 9: histidinol-phosphatase (EC 3.1.3.15). Genes: TGAM01_v209693 (A0A2P4ZAT5)
  L-histidinol phosphate + H2O = L-histidinol + phosphate [RHEA:14465]
